# KLRG1
Organism: Macaca mulatta

Ligands in cell-cell communication lists:
1. CDH1: listed by ConnectomeDB2025; inferred from the human pair; PMID 16461340, 19604491
2. CDH2: listed by ConnectomeDB2025; inferred from the human pair; PMID 16461340, 19855082
3. CDH4: listed by ConnectomeDB2025; inferred from the human pair; PMID 16461340